Acetyl-CoA biosynthesis in Cryobacterium lactosi

Class: Metabolic intermediate biosynthesis. Proteins placed by automatic annotation (unreviewed entries).

Sub-pathway: acetyl-CoA from acetate
Step 1 of 2: acetate kinase (EC 2.7.2.1). Genes: ackA (E3T61_10360, A0A4R9BTP8)
  acetate + ATP = acetyl phosphate + ADP [RHEA:11352]
Step 2 of 2: phosphate acetyltransferase (EC 2.3.1.8). Genes: E3T61_10355 (A0A4R9BVQ7)
  acetyl-CoA + phosphate = acetyl phosphate + CoA [RHEA:19521]
